A KEGG organism pathway
Organism: Parabacteroides johnsonii (Prokaryotes > Bacteria > Bacteroidota > Parabacteroides)
Projected from a reference pathway through KEGG orthologs, so not all of it need apply to this organism.

[Reaction sequence 1]
Step 1: Oxaloacetate + Acetyl-CoA <=> Citrate. Citrate + CoA <=> Acetyl-CoA + H2O + Oxaloacetate (R00351, EC 2.3.3.1, 2.3.3.5). Catalysed by citrate synthase: LK449_08270.
Step 2: Citrate <=> Isocitrate. Citrate <=> cis-Aconitate + H2O (R01325, EC 4.2.1.3). Catalysed by aconitate hydratase: LK449_08280. Then: Isocitrate <=> cis-Aconitate + H2O (R01900, EC 4.2.1.3). Catalysed by aconitate hydratase: LK449_08280. Alternatively: Citrate <=> Isocitrate (R01324, EC 4.2.1.3). Catalysed by aconitate hydratase: LK449_08280.
Step 3: Isocitrate => 2-Oxoglutarate. Isocitrate + NADP+ <=> Oxalosuccinate + NADPH + H+ (R01899, EC 1.1.1.42). Catalysed by isocitrate dehydrogenase: icd (LK449_08275). Then: Oxalosuccinate <=> 2-Oxoglutarate + CO2 (R00268, EC 1.1.1.42). Catalysed by isocitrate dehydrogenase: icd. Alternatively: Isocitrate + NADP+ <=> 2-Oxoglutarate + CO2 + NADPH + H+ (R00267, EC 1.1.1.42). Catalysed by isocitrate dehydrogenase: icd.

[Reaction sequence 2 (genes listed for only part of it)]
Step 1: Acetyl-CoA + Oxaloacetate <=> Citrate. Reaction R00351 (LK449_08270), as in step 1 of reaction sequence 1.
Step 2: Citrate <=> Isocitrate. Reaction R01325 (LK449_08280), as in step 2 of reaction sequence 1. Then: Reaction R01900 (LK449_08280), as in step 2 of reaction sequence 1. Alternatively: Reaction R01324 (LK449_08280), as in step 2 of reaction sequence 1.
Step 3: Isocitrate => 2-Oxoglutarate. Reaction R01899 (icd), as in step 3 of reaction sequence 1. Then: Reaction R00268 (icd), as in step 3 of reaction sequence 1. Alternatively: Reaction R00267 (icd), as in step 3 of reaction sequence 1.
Step 4: 2-Oxoglutarate + Enzyme N6-(lipoyl)lysine => [Dihydrolipoyllysine-residue succinyltransferase] S-succinyldihydrolipoyllysine. Reaction R00621 then R03316 or R01700. No gene is listed for this step.
Step 5: [Dihydrolipoyllysine-residue succinyltransferase] S-succinyldihydrolipoyllysine <=> Succinyl-CoA + Enzyme N6-(dihydrolipoyl)lysine. Succinyl-CoA + Enzyme N6-(dihydrolipoyl)lysine <=> CoA + [Dihydrolipoyllysine-residue succinyltransferase] S-succinyldihydrolipoyllysine (R02570, EC 2.3.1.61). Catalysed by 2-oxoglutarate dehydrogenase E2 component (dihydrolipoamide succinyltransferase): LK449_08120.
Step 6: Enzyme N6-(dihydrolipoyl)lysine <=> Enzyme N6-(lipoyl)lysine. Enzyme N6-(dihydrolipoyl)lysine + NAD+ <=> Enzyme N6-(lipoyl)lysine + NADH + H+ (R07618, EC 1.8.1.4). Catalysed by dihydrolipoyl dehydrogenase: lpdA (LK449_08110), lpdA (LK449_16765).
* Alternative to steps 4-5: 2-Oxoglutarate <=> Succinyl-CoA. 2 Reduced ferredoxin + Succinyl-CoA + CO2 + 2 H+ <=> 2 Oxidized ferredoxin + 2-Oxoglutarate + CoA (R01197, EC 1.2.7.11, 1.2.7.3). Catalysed by 2-oxoglutarate/2-oxoacid ferredoxin oxidoreductase subunit alpha: LK449_04335, LK449_17385; 2-oxoglutarate/2-oxoacid ferredoxin oxidoreductase subunit beta: LK449_04330, LK449_17390; 2-oxoglutarate ferredoxin oxidoreductase subunit delta: LK449_04340; 2-oxoglutarate ferredoxin oxidoreductase subunit gamma: LK449_04325.
Step 7: Succinyl-CoA <=> Succinate. Reaction R00405 or R00432 or R00727 or R10343. No gene is listed for this step.
Step 8: Succinate <=> Fumarate. Quinone + Succinate <=> Hydroquinone + Fumarate (R02164, EC 1.3.5.1). Catalysed by succinate dehydrogenase flavoprotein subunit: LK449_15625; succinate dehydrogenase iron-sulfur subunit: LK449_15620; succinate dehydrogenase cytochrome b subunit: LK449_15630.
Step 9: Fumarate <=> (S)-Malate. (S)-Malate <=> Fumarate + H2O (R01082, EC 4.2.1.2). Catalysed by fumarate hydratase, class I: LK449_17845.
Step 10: (S)-Malate <=> Oxaloacetate. (S)-Malate + NAD+ <=> Oxaloacetate + NADH + H+ (R00342, EC 1.1.1.37). Catalysed by malate dehydrogenase: LK449_08015, mdh (LK449_11505).

[Further reactions]
* Pyruvate <=> Acetyl-CoA. 2 Reduced ferredoxin + Acetyl-CoA + CO2 + 2 H+ <=> 2 Oxidized ferredoxin + Pyruvate + CoA (R01196, EC 1.2.7.1, 1.2.7.11). Catalysed by 2-oxoglutarate/2-oxoacid ferredoxin oxidoreductase subunit alpha: LK449_04335, LK449_17385; 2-oxoglutarate/2-oxoacid ferredoxin oxidoreductase subunit beta: LK449_04330, LK449_17390; pyruvate-ferredoxin/flavodoxin oxidoreductase: nifJ (LK449_08640).
* Oxaloacetate => Phosphoenolpyruvate. ATP + Oxaloacetate <=> ADP + Phosphoenolpyruvate + CO2 (R00341, EC 4.1.1.49). Catalysed by phosphoenolpyruvate carboxykinase (ATP): pckA (LK449_17400).
* Pyruvate => Oxaloacetate. ATP + Pyruvate + HCO3- <=> ADP + Orthophosphate + Oxaloacetate (R00344, EC 6.4.1.1). Catalysed by pyruvate carboxylase subunit B: LK449_18145.

Name of this pathway: Citrate cycle (TCA cycle) - Parabacteroides johnsonii
KEGG pathway pjo00020
Class: Metabolism > Carbohydrate metabolism

[Modules complete in this genome]
* Citrate cycle, first carbon oxidation, oxaloacetate => 2-oxoglutarate (M00010)
* Gluconeogenesis, oxaloacetate => fructose-6P (M00003)
* Pyruvate oxidation, pyruvate => acetyl-CoA (M00307)
